Pathway: Quorum sensing - Metapseudomonas resinovorans
KEGG pathway pre02024
Organism: Metapseudomonas resinovorans (Prokaryotes > Bacteria > other Gammaproteobacteria > Metapseudomonas)
Genes are placed on KEGG's reference pathway by orthology. The organism may not use every step.
Class: Cellular Processes > Cellular community - prokaryotes

Interactions and regulation (reference wiring, genes placed by orthology)
- PCA10_41150 [qseC] activates PCA10_41140 [qseB] and kdpE by phosphorylation.
- crp/PCA10_01350 [crp] induces expression of np20.

Genes
- hfq (PCA10_51820): Hfq protein [K03666]
- trpE (PCA10_05550): anthranilate synthase component I [K01657; EC 4.1.3.27]
- trpG (PCA10_05560): anthranilate synthase component II [K01658; EC 4.1.3.27]
- aroF (PCA10_06540): 3-deoxy-D-arabino-heptulosonate-7-phosphate synthase [K01626; EC 2.5.1.54]
- aroF (PCA10_32960): 3-deoxy-D-arabino-heptulosonate-7-phosphate synthase [K01626; EC 2.5.1.54]
- PCA10_33510: 3-deoxy-D-arabino-heptulosonate-7-phosphate synthase [K01626; EC 2.5.1.54]
- PCA10_41150: putative two-component histidine kinase [K07645; EC 2.7.13.3]
- PCA10_41140: putative two-component response regulator [K07666]
- kdpE (PCA10_22370): two-component response regulator KdpE [K07667]
- PCA10_44870: hypothetical protein [K11530; EC 5.3.1.32]
- PCA10_05500: putative polyamine ABC transporter substrate-binding protein [K02055]
- PCA10_12790: putative ABC transporter substrate-binding protein [K02055]
- PCA10_14100: putative ABC transporter substrate-binding protein [K02055]
- PCA10_22500: putative polyamine ABC transporter substrate-binding protein [K02055]
- PCA10_30490: putative polyamine ABC transporter substrate-binding protein [K02055]
- PCA10_38790: putative polyamine ABC transporter substrate-binding protein [K02055]
- PCA10_45940: putative polyamine ABC transporter substrate-binding protein [K02055]
- PCA10_52130: putative ABC transporter substrate-binding protein [K02055]
- PCA10_05520: putative polyamine ABC transporter permease protein [K02053]
- PCA10_12760: putative ABC transporter permease protein [K02053]
- PCA10_14080: putative ABC transporter permease protein [K02053]
- PCA10_22470: putative polyamine ABC transporter permease protein [K02053]
- PCA10_45970: putative polyamine ABC transporter permease protein [K02053]
- PCA10_05510: putative polyamine ABC transporter permease protein [K02054]
- PCA10_12770: putative ABC transporter permease protein [K02054]
- PCA10_14090: putative ABC transporter permease protein [K02054]
- PCA10_22480: putative polyamine ABC transporter permease protein [K02054]
- PCA10_45960: putative polyamine ABC transporter permease protein [K02054]
- PCA10_05490: putative polyamine ABC transporter ATP-binding protein [K02052]
- PCA10_12750: putative ABC transporter ATP-binding protein [K02052]
- PCA10_14070: putative ABC transporter ATP-binding protein [K02052]
- PCA10_22490: putative polyamine ABC transporter ATP-binding protein [K02052]
- PCA10_45950: putative polyamine ABC transporter ATP-binding protein [K02052]
- PCA10_14710: branched-chain amino acid ABC transporter substrate-binding protein [K01999]
- PCA10_14950: putative ABC transporter substrate-binding protein [K01999]
- braC (PCA10_17020): branched-chain amino acid ABC transporter substrate-binding protein [K01999]
- PCA10_28160: hypothetical protein [K01999]
- PCA10_31740: putative branched-chain amino acid ABC transporter substrate-binding protein [K01999]
- PCA10_51490: branched-chain amino acid ABC transporter substrate-binding protein [K01999]
- PCA10_p0030: putative ABC transporter substrate-binding protein [K01999]
- PCA10_14700: branched-chain amino acid ABC transporter permease protein [K01997]
- PCA10_14940: putative ABC transporter permease protein [K01997]
- braD (PCA10_17010): branched-chain amino acid ABC transporter permease protein BraD [K01997]
- PCA10_31710: putative branched-chain amino acid ABC transporter permease protein [K01997]
- PCA10_51480: branched-chain amino acid ABC transporter permease protein [K01997]
- PCA10_p0020: putative ABC transporter permease protein [K01997]
- PCA10_14690: branched-chain amino acid ABC transporter ATP-binding protein [K01995, K01998]
- PCA10_14930: putative ABC transporter permease protein [K01998]
- braE (PCA10_17000): branched-chain amino acid ABC transporter permease protein BraE [K01998]
- PCA10_31700: hypothetical protein [K01998]
- PCA10_51470: branched-chain amino acid ABC transporter permease protein [K01998]
- PCA10_p0010: putative ABC transporter permease protein [K01998]
- PCA10_14920: putative ABC transporter ATP-binding protein [K01995]
- braF (PCA10_16990): branched-chain amino acid ABC transporter ATP-binding protein BraF [K01995]
- PCA10_31730: putative branched-chain amino acid ABC transporter ATP-binding protein [K01995]
- PCA10_51460: branched-chain amino acid ABC transporter ATP-binding protein [K01995]
- PCA10_p2230: putative ABC transporter ATP-binding protein [K01995]
- PCA10_14680: branched-chain amino acid ABC transporter ATP-binding protein [K01996]
- PCA10_14910: putative ABC transporter ATP-binding protein [K01996]
- braG (PCA10_16980): branched-chain amino acid ABC transporter ATP-binding protein BraG [K01996]
- PCA10_31720: putative branched-chain amino acid ABC transporter ATP-binding protein [K01996]
- PCA10_51450: branched-chain amino acid ABC transporter ATP-binding protein [K01996]
- PCA10_p2220: putative ABC transporter ATP-binding protein [K01996]
- PCA10_18090: putative fatty-acid--CoA ligase [K01897; EC 6.2.1.3]
- PCA10_21970: putative fatty-acid--CoA ligase [K01897; EC 6.2.1.3]
- PCA10_29720: putative fatty-acid--CoA ligase [K01897; EC 6.2.1.3]
- fadD1 (PCA10_41620): long-chain-fatty-acid--CoA ligase FadD1 [K01897; EC 6.2.1.3]
- fadD2 (PCA10_41630): long-chain-fatty-acid--CoA ligase FadD2 [K01897; EC 6.2.1.3]
- PCA10_45610: putative fatty-acid--CoA ligase [K01897; EC 6.2.1.3]
- PCA10_01350: hypothetical protein [K10914]
- crp (PCA10_05590): cAMP receptor protein [K10914]
- np20 (PCA10_00670): transcriptional regulator np20 [K09823]
- ribA (PCA10_06830): GTP cyclohydrolase II [K01497; EC 3.5.4.25]
- ribD (PCA10_06730): diaminohydroxyphosphoribosylaminopyrimidine deaminase/5-amino-6-(5-phosphoribosylamino)uracil reductase [K11752; EC 3.5.4.26, 1.1.1.193]
- PCA10_50730: hypothetical protein [K09936]
- PCA10_16180: putative outer membrane protein [K18139]
- opmQ (PCA10_22910): pyoverdine efflux pump outer membrane protein OpmQ [K18139]
- PCA10_32240: multidrug efflux pump outer membrane protein [K18139]
- ttgC (PCA10_43600): solvent efflux pump outer membrane protein TtgC [K18139]
- PCA10_27130: hypothetical protein [K02035]
- PCA10_27180: putative ABC transporter substrate-binding protein [K02033]
- PCA10_27190: putative ABC transporter permease protein [K02034]
- PCA10_27200: putative ABC transporter ATP-binding protein [K02031]
- yidC (PCA10_56490): membrane protein insertase YidC [K03217]
- secE (PCA10_05790): preprotein translocase subunit SecE [K03073]
- secG (PCA10_49140): protein-export membrane protein SecG [K03075]
- secY (PCA10_06120): preprotein translocase subunit SecY [K03076]
- yajC (PCA10_11260): preprotein translocase subunit YajC [K03210]
- secA (PCA10_10860): protein translocase subunit SecA [K03070; EC 7.4.2.8]
- ftsY (PCA10_02670): signal recognition particle receptor [K03110]
- secB (PCA10_53450): protein-export protein SecB [K03071]
- ffh (PCA10_46300): signal recognition particle protein [K03106; EC 3.6.5.4]
